One subsystem of EMBL GEMs Actinophytocola xanthii 11 183, a genome-scale metabolic model of Actinophytocola xanthii 11 183: 6 reactions and 6 genes.
The model file names no subsystems; reactions are grouped by the subsystem or pathway that their identifiers have in BiGG, VMH, KEGG or MetaCyc, so a group may be only a fragment of its pathway.

1. 4 hydroxybenzoate NADPHoxygen oxidoreductase  3 hydroxylating, EC 1.14.13.33
   4-Hydroxybenzoate + H+ + NADPH + O2 → H2O + NADP+ + 3,4-Dihydroxybenzoate  (cytosol)
   Genes: WP_075127623.1

2. Protocatechuate 3 4 dioxygenase, EC 1.13.11.3
   O2 + 3,4-Dihydroxybenzoate → 2 H+ + Cis,cis-Butadiene-1,2,4-tricarboxylate  (cytosol)
   Genes: WP_075127614.1 and WP_075127615.1

3. MUCCY kt, EC 5.5.1.2
   H+ + Cis,cis-Butadiene-1,2,4-tricarboxylate → 4-Carboxymuconolactone  (cytosol)
   Genes: WP_075125949.1

4. 4CMLCL kt, EC 4.1.1.44
   H+ + 4-Carboxymuconolactone → CO2 + 5-Oxo-4,5-dihydrofuran-2-acetate  (cytosol)

5. 3-oxoadipate enol-lactone hydrolase, EC 3.1.1.24
   H2O + 5-Oxo-4,5-dihydrofuran-2-acetate → H+ + 3-Oxoadipate  (cytosol)
   Genes: WP_075125950.1

6. Dehydroshikimate dehydratase, EC 4.2.1.118
   3-Dehydroshikimate → H2O + 3,4-Dihydroxybenzoate  (cytosol)
   Genes: WP_083661046.1

Subsystem: Aromatic Compounds Degradation, B Ketoadipate pathway